One subsystem of Gut microbiome atlas model msp_0293, a genome-scale metabolic model of unclassified Bacteroides (metagenomic species pangenome msp_0293): 5 reactions.
The model file names no subsystems; reactions are grouped by the subsystem or pathway that their identifiers have in BiGG, VMH, KEGG or MetaCyc, so a group may be only a fragment of its pathway.

- H2O + NAD + 2-Chloroethanal => NADH + 2 H+ + Chloroacetic acid in the cytosol. Chloroacetaldehyde:NAD+ oxidoreductase (EC 1.2.1.3), no gene assigned.
- NAD + trans-3-Chloro-2-propene-1-ol <=> NADH + H+ + 3-Chloroallyl aldehyde in the cytosol. trans-3-Chloro-2-propene-1-ol:NAD+ oxidoreductase (EC 1.1.1.1), no gene assigned.
- H2O + 3-Chloroallyl aldehyde => 3 H+ + trans-3-Chloroacrylic acid in the cytosol. rxn03552 (EC 1.2.1.3), no gene assigned.
- NAD + cis-3-Chloro-2-propene-1-ol <=> NADH + H+ + cis-3-Chloroallyl aldehyde in the cytosol. cis-3-Chloro-2-propene-1-ol:NAD+ oxidoreductase (EC 1.1.1.1), no gene assigned.
- H2O + cis-3-Chloroallyl aldehyde => 3 H+ + cis-3-Chloroacrylic acid in the cytosol. rxn06890 (EC 1.2.1.3), no gene assigned.

Subsystem: Chloroalkane and chloroalkene degradation